AGORA2 Bifidobacterium adolescentis ERR2221193: Thiamine metabolism
Organism: Bifidobacterium adolescentis ERR2221193
7 reactions and 16 genes.

1. thiazole phosphate synthesis (THZPSN)
   ATP + L-cysteine + 1-deoxy-D-xylulose 5-phosphate + L-tyrosine → 4-Hydroxy-benzyl alcohol + 4-Methyl-5-(2-phosphoethyl)-thiazole + L-alanine + AMP + Carbon dioxide + Water + proton + Diphosphate  (cytosol)
   Genes: (ERR2221193.contigs.RAST.CDS.128 or ERR2221193.contigs.RAST.CDS.1673 or ERR2221193.contigs.RAST.CDS.798) and unknown gene and ERR2221193.contigs.RAST.CDS.3862 and ERR2221193.contigs.RAST.CDS.3863 and (ERR2221193.contigs.RAST.CDS.3865 or ERR2221193.contigs.RAST.CDS.4000) and unknown gene

2. thiamine-phosphate diphosphorylase (TMPPP), EC 2.5.1.3
   2-Methyl-4-amino-5-hydroxymethylpyrimidine diphosphate + 4-Methyl-5-(2-phosphoethyl)-thiazole + proton → Diphosphate + Thiamin monophosphate  (cytosol)
   Genes: ERR2221193.contigs.RAST.CDS.1168 or ERR2221193.contigs.RAST.CDS.3002

3. Thiamin Pyrophosphokinase (Ec 2.7.6.2) (TMDPK)
   ATP + Thiamin → AMP + proton + Thiamine diphosphate  (cytosol)
   Genes: ERR2221193.contigs.RAST.CDS.2912 or ERR2221193.contigs.RAST.CDS.1995

4. thiaminase (TMN), EC 3.5.99.2
   Water + Thiamin → 4-Amino-5-hydroxymethyl-2-methylpyrimidine + 4-Methyl-5-(2-hydroxyethyl)-thiazole + proton  (cytosol)
   Genes: ERR2221193.contigs.RAST.CDS.2535

5. hydroxymethylpyrimidine kinase (ATP) (HMPK1), EC 2.7.1.49
   4-Amino-5-hydroxymethyl-2-methylpyrimidine + ATP → 4-Amino-2-methyl-5-phosphomethylpyrimidine + ADP + proton  (cytosol)
   Genes: ERR2221193.contigs.RAST.CDS.3003 or ERR2221193.contigs.RAST.CDS.1170

6. phosphomethylpyrimidine kinase (PMPK), EC 2.7.4.7
   4-Amino-2-methyl-5-phosphomethylpyrimidine + ATP → 2-Methyl-4-amino-5-hydroxymethylpyrimidine diphosphate + ADP  (cytosol)
   Genes: ERR2221193.contigs.RAST.CDS.3003 or ERR2221193.contigs.RAST.CDS.1170

7. hydroxyethylthiazole kinase (HETZK), EC 2.7.1.50
   4-Methyl-5-(2-hydroxyethyl)-thiazole + ATP → 4-Methyl-5-(2-phosphoethyl)-thiazole + ADP + proton  (cytosol)
   Genes: ERR2221193.contigs.RAST.CDS.3001 or ERR2221193.contigs.RAST.CDS.1167

Genes: ERR2221193.contigs.RAST.CDS.3001, ERR2221193.contigs.RAST.CDS.1167, ERR2221193.contigs.RAST.CDS.3003, ERR2221193.contigs.RAST.CDS.1170, ERR2221193.contigs.RAST.CDS.128, ERR2221193.contigs.RAST.CDS.1673, ERR2221193.contigs.RAST.CDS.798, ERR2221193.contigs.RAST.CDS.3862, ERR2221193.contigs.RAST.CDS.3863, ERR2221193.contigs.RAST.CDS.3865, ERR2221193.contigs.RAST.CDS.4000, ERR2221193.contigs.RAST.CDS.2912, ERR2221193.contigs.RAST.CDS.1995, ERR2221193.contigs.RAST.CDS.2535, ERR2221193.contigs.RAST.CDS.1168, ERR2221193.contigs.RAST.CDS.3002